A KEGG organism pathway
Organism: Clostridium innocuum (Prokaryotes > Bacteria > Clostridia > Clostridium)
Projected from a reference pathway through KEGG orthologs, so not all of it need apply to this organism.

[Reactions]
  (R)-Lipoate => Lipoyl-AMP. ATP + (R)-Lipoate <=> Diphosphate + Lipoyl-AMP (R07770, EC 6.3.1.20). Catalysed by lipoate---protein ligase: G4D55_07815.
  Octanoic acid => [Lipoyl-carrier protein E2]-N6-octanoyl-L-lysine. ATP + Octanoic acid + Lipoyl-carrier protein E2 <=> [Lipoyl-carrier protein E2]-N6-octanoyl-L-lysine + AMP + Diphosphate (R12429, EC 6.3.1.20). Catalysed by lipoate---protein ligase: G4D55_07815.
  (R)-Lipoate => Lipoylprotein. ATP + (R)-Lipoate + Glycine cleavage system H <=> Lipoylprotein + AMP + Diphosphate (R12433, EC 6.3.1.20). Catalysed by lipoate---protein ligase: G4D55_07815.
  Dihydrolipoate => Dihydrolipoyl-AMP. ATP + Dihydrolipoate <=> Dihydrolipoyl-AMP + Diphosphate (R12434). Catalysed by lipoate---protein ligase: G4D55_07815.
  (R)-Lipoate => Enzyme N6-(lipoyl)lysine. ATP + (R)-Lipoate + Lipoyl-carrier protein E2 <=> Enzyme N6-(lipoyl)lysine + AMP + Diphosphate (R12449, EC 6.3.1.20). Catalysed by lipoate---protein ligase: G4D55_07815.

[Compounds on the reference map, across all species]
CO2; Ammonia; Pyruvate; Acetyl-CoA; 2-Oxoglutarate; Glycine; Thiamin diphosphate; Succinyl-CoA; Tetrahydrofolate; 3-Methyl-2-oxobutanoic acid; 5,10-Methylenetetrahydrofolate; 4-Methyl-2-oxopentanoate; 2-Oxoadipate; Glutaryl-CoA; 2-Methylpropanoyl-CoA; (S)-3-Methyl-2-oxopentanoic acid; [Protein]-S8-aminomethyldihydrolipoyllysine; Octanoyl-CoA; Lipoylprotein; Dihydrolipoate; 3-Methylbutanoyl-CoA; Dihydrolipoylprotein; 2-(alpha-Hydroxyethyl)thiamine diphosphate; 3-Carboxy-1-hydroxypropyl-ThPP; Octanoyl-[acp]; [Dihydrolipoyllysine-residue succinyltransferase] S-glutaryldihydrolipoyllysine; Octanoic acid; Enzyme N6-(lipoyl)lysine; Enzyme N6-(dihydrolipoyl)lysine; 3-Methyl-1-hydroxybutyl-ThPP; [Dihydrolipoyllysine-residue (2-methylpropanoyl)transferase] S-(3-methylbutanoyl)dihydrolipoyllysine; 2-Methyl-1-hydroxypropyl-ThPP; [Dihydrolipoyllysine-residue (2-methylpropanoyl)transferase] S-(2-methylpropanoyl)dihydrolipoyllysine; 2-Methyl-1-hydroxybutyl-ThPP; [Dihydrolipoyllysine-residue (2-methylpropanoyl)transferase] S-(2-methylbutanoyl)dihydrolipoyllysine; (S)-2-Methylbutanoyl-CoA; Lipoyl-AMP; (R)-Lipoate; [Dihydrolipoyllysine-residue succinyltransferase] S-succinyldihydrolipoyllysine; [Dihydrolipoyllysine-residue acetyltransferase] S-acetyldihydrolipoyllysine; [Glycine cleavage system H]-N6-octanoyl-L-lysine; [Lipoyl-carrier protein E2]-N6-octanoyl-L-lysine; Dihydrolipoyl-AMP; 4-Carboxy-1-hydroxybutyryl-ThPP

This pathway is Lipoic acid metabolism - Clostridium innocuum.
KEGG pathway ciu00785
Class: Metabolism > Metabolism of cofactors and vitamins

[Modules complete in this genome]
  Pyruvate oxidation, pyruvate => acetyl-CoA (M00307)

[Related pathways]
  Citrate cycle (TCA cycle); Fatty acid biosynthesis; Glycine, serine and threonine metabolism; Valine, leucine and isoleucine degradation; Lysine degradation; Pyruvate metabolism
